# Nutrient uptake > sulfur assimilation > sulfate assimilation

Organism: Malus domestica
Source: MapMan bin assignment (PLAZA 5.0)

Nutrient uptake > sulfur assimilation > sulfate assimilation > ATP sulfurylase (APS) (5):
- MD01G1167500
- MD16G1201400
- MD13G1201500
- MD08G1014800
- MD15G1014100

Nutrient uptake > sulfur assimilation > sulfate assimilation > adenosine phosphosulfate kinase (APK) (6):
MD05G1100600 MD15G1297000 MD10G1105800 MD12G1003900 MD14G1002700 MD02G1185400

Nutrient uptake > sulfur assimilation > sulfate assimilation > (phospho)adenosine phosphosulfate reductase (APR) (4):
- MD03G1198900
- MD05G1348200
- MD10G1323000
- MD11G1215200

Nutrient uptake > sulfur assimilation > sulfate assimilation > Fd-dependent sulfite reductase (SIR) (2):
MD03G1173800 MD11G1192000

Identifier: 25.2.1
Parent bin: Nutrient uptake > sulfur assimilation
Child terms with annotated genes: Nutrient uptake > sulfur assimilation > sulfate assimilation > ATP sulfurylase (APS) (5); Nutrient uptake > sulfur assimilation > sulfate assimilation > adenosine phosphosulfate kinase (APK) (6); Nutrient uptake > sulfur assimilation > sulfate assimilation > (phospho)adenosine phosphosulfate reductase (APR) (4); Nutrient uptake > sulfur assimilation > sulfate assimilation > Fd-dependent sulfite reductase (SIR) (2)
